MapMan bin: RNA biosynthesis > transcriptional regulation > transcription factor (Trihelix)
Species: Hordeum vulgare
Database: MapMan bin assignment (PLAZA 5.0)
Identifier: 15.5.20
Parent bin: RNA biosynthesis > transcriptional regulation

Genes assigned to this bin (1):
- Horvu_MOREX_6H01G414200
